A KEGG organism pathway
Organism: Numida meleagris (helmeted guineafowl) (Eukaryotes > Animals > Birds > Galliformes)
Derived from the reference map by orthology, which does not show that the pathway is active here.

Reaction sequence 1
Step 1: L-Glutamate => 4-Aminobutanoate. L-Glutamate <=> 4-Aminobutanoate + CO2 (R00261, EC 4.1.1.15). Catalysed by glutamate decarboxylase: GAD2 (110394156), GAD1 (110399918).
Step 2: 4-Aminobutanoate <=> Succinate semialdehyde. 4-Aminobutanoate + 2-Oxoglutarate <=> Succinate semialdehyde + L-Glutamate (R01648, EC 2.6.1.19). Catalysed by 4-aminobutyrate aminotransferase / (S)-3-amino-2-methylpropionate transaminase: ABAT (110405784).
Step 3: Succinate semialdehyde => Succinate. Succinate semialdehyde + NAD+ + H2O <=> Succinate + NADH + H+ (R00713, EC 1.2.1.24). Catalysed by succinate-semialdehyde dehydrogenase: ALDH5A1 (110393478).

Reaction sequence 2 (genes listed for only part of it)
Step 1: Acetyl-CoA <=> Acetoacetyl-CoA. 2 Acetyl-CoA <=> CoA + Acetoacetyl-CoA (R00238, EC 2.3.1.9). Catalysed by acetyl-CoA C-acetyltransferase: ACAT1 (110389611), ACAT2 (110395868).
Step 2: Acetoacetyl-CoA + Acetyl-CoA => (S)-3-Hydroxy-3-methylglutaryl-CoA. (S)-3-Hydroxy-3-methylglutaryl-CoA + CoA <=> Acetyl-CoA + H2O + Acetoacetyl-CoA (R01978, EC 2.3.3.10). Catalysed by hydroxymethylglutaryl-CoA synthase: HMGCS1 (110389883), HMGCS2 (110402208).
Step 3: (S)-3-Hydroxy-3-methylglutaryl-CoA => Acetoacetate + Acetyl-CoA. (S)-3-Hydroxy-3-methylglutaryl-CoA <=> Acetyl-CoA + Acetoacetate (R01360, EC 4.1.3.4). Catalysed by hydroxymethylglutaryl-CoA lyase: HMGCL (110387305), HMGCLL1 (110396221).
Step 4: Acetoacetate <=> (R)-3-Hydroxybutanoate. (R)-3-Hydroxybutanoate + NAD+ <=> Acetoacetate + NADH + H+ (R01361, EC 1.1.1.30). Catalysed by 3-hydroxybutyrate dehydrogenase: 110397327, BDH1 (110397328).
Step 5: From the product of step 3: Acetoacetate => Acetone. Reaction R01366. No gene is listed for this step.

Further reactions
* Acetoacetate <=> Acetoacetyl-CoA. Succinyl-CoA + Acetoacetate <=> Succinate + Acetoacetyl-CoA (R00410, EC 2.8.3.5). Catalysed by 3-oxoacid CoA-transferase: OXCT1 (110389309).
* Acetoacetate => Acetoacetyl-CoA. ATP + Acetoacetate + CoA <=> AMP + Diphosphate + Acetoacetyl-CoA (R01357, EC 6.2.1.16). Catalysed by acetoacetyl-CoA synthetase: AACS (110406327).
* Butanoyl-CoA => Crotonoyl-CoA. Butanoyl-CoA + FAD <=> FADH2 + Crotonoyl-CoA (R01175, EC 1.3.8.1). Catalysed by butyryl-CoA dehydrogenase: ACADS (110406474).
* Crotonoyl-CoA <=> (S)-3-Hydroxybutanoyl-CoA. (S)-3-Hydroxybutanoyl-CoA <=> Crotonoyl-CoA + H2O (R03026, EC 4.2.1.17). Catalysed by enoyl-CoA hydratase: ECHS1 (110390486); enoyl-CoA hydratase / 3-hydroxyacyl-CoA dehydrogenase / 3,2-trans-enoyl-CoA isomerase: EHHADH (110398159); enoyl-CoA hydratase / long-chain 3-hydroxyacyl-CoA dehydrogenase: HADHA (110397114).
* (S)-3-Hydroxybutanoyl-CoA <=> Acetoacetyl-CoA. (S)-3-Hydroxybutanoyl-CoA + NAD+ <=> Acetoacetyl-CoA + NADH + H+ (R01975, EC 1.1.1.35). Catalysed by 3-hydroxyacyl-CoA dehydrogenase: HADH (110398347); enoyl-CoA hydratase / 3-hydroxyacyl-CoA dehydrogenase / 3,2-trans-enoyl-CoA isomerase: EHHADH.
* 2-Oxoglutarate => 2-Hydroxyglutarate. 2-Hydroxyglutarate + FAD <=> 2-Oxoglutarate + FADH2 (R03534, EC 1.1.99.2). Catalysed by 2-hydroxyglutarate dehydrogenase: L2HGDH (110401965).

Other genes on the map
* 110405930: acyl-coenzyme
* 110405956: acyl-coenzyme
* 110406018: acyl-coenzyme

Name of this pathway: Butanoate metabolism - Numida meleagris (helmeted guineafowl)
KEGG pathway nmel00650
Class: Metabolism > Carbohydrate metabolism

Modules complete in this genome
* GABA (gamma-Aminobutyrate) shunt (M00027)
